Pathway: Terpenoid backbone biosynthesis - Methanocaldococcus bathoardescens
KEGG pathway mjh00900
Organism: Methanocaldococcus bathoardescens (Prokaryotes > Archaea > Methanobacteriota > Methanocaldococcus)
The steps and any description are KEGG's general ones. This genome's genes are matched to them by orthology.
Class: Metabolism > Metabolism of terpenoids and polyketides

Terpenoids, also known as isoprenoids, are a large class of natural products consisting of isoprene (C5) units. There are two biosynthetic pathways, the mevalonate pathway and the non-mevalonate pathway or the MEP/DOXP pathway, for the terpenoid building blocks: isopentenyl diphosphate (IPP) and dimethylallyl diphosphate (DMAPP). The action of prenyltransferases then generates higher-order building blocks: geranyl diphosphate (GPP), farsenyl diphosphate (FPP), and geranylgeranyl diphosphate (GGPP), which are the precursors of monoterpenoids (C10), sesquiterpenoids (C15), and diterpenoids (C20), respectively. Condensation of these building blocks gives rise to the precursors of sterols (C30) and carotenoids (C40). The MEP/DOXP pathway is absent in higher animals and fungi, but in green plants the MEP/DOXP and mevalonate pathways co-exist in separate cellular compartments. The MEP/DOXP pathway, operating in the plastids, is responsible for the formation of essential oil monoterpenes and linalyl acetate, some sesquiterpenes, diterpenes, and carotenoids and phytol. The mevalonate pathway, operating in the cytosol, gives rise to triterpenes, sterols, and most sesquiterpenes.

C5 isoprenoid biosynthesis, mevalonate pathway, archaea (module M00849, complete in this genome):
1. Acetyl-CoA <=> Acetoacetyl-CoA. 2 Acetyl-CoA <=> CoA + Acetoacetyl-CoA (R00238, EC 2.3.1.9). Catalysed by acetyl-CoA C-acetyltransferase: JH146_0125.
2. Acetoacetyl-CoA + Acetyl-CoA => (S)-3-Hydroxy-3-methylglutaryl-CoA. (S)-3-Hydroxy-3-methylglutaryl-CoA + CoA <=> Acetyl-CoA + H2O + Acetoacetyl-CoA (R01978, EC 2.3.3.10). Catalysed by hydroxymethylglutaryl-CoA synthase: JH146_0128.
3. (S)-3-Hydroxy-3-methylglutaryl-CoA => (R)-Mevalonate. (R)-Mevalonate + CoA + 2 NADP+ <=> (S)-3-Hydroxy-3-methylglutaryl-CoA + 2 NADPH + 2 H+ (R02082, EC 1.1.1.34). Catalysed by hydroxymethylglutaryl-CoA reductase (NADPH): JH146_1195.
4. (R)-Mevalonate => (R)-5-Phosphomevalonate. ATP + (R)-Mevalonate <=> ADP + (R)-5-Phosphomevalonate (R02245, EC 2.7.1.36). Catalysed by mevalonate kinase: JH146_0041.
5. (R)-5-Phosphomevalonate => trans-Anhydromevalonate 5-phosphate. (R)-5-Phosphomevalonate <=> trans-Anhydromevalonate 5-phosphate + H2O (R12894, EC 4.2.1.182). Catalysed by phosphomecalonate degydratase small subunit: JH146_0335; phosphomecalonate degydratase large subunit: JH146_0315.
6. trans-Anhydromevalonate 5-phosphate => Isopentenyl phosphate. trans-Anhydromevalonate 5-phosphate <=> Isopentenyl phosphate + CO2 (R12895, EC 4.1.1.126). Catalysed by flavin prenyltransferase: JH146_0776; anhydromevalonate phosphate decarboxylase: JH146_0714.
7. From the product of step 3: (R)-Mevalonate => (R)-Mevalonate 3-phosphate. Reaction R10779. No gene is listed for this step.
8. (R)-Mevalonate 3-phosphate => (R)-Mevalonate 3,5-bisphosphate. Reaction R10780. No gene is listed for this step.
9. (R)-Mevalonate 3,5-bisphosphate => Isopentenyl phosphate. Reaction R10781. No gene is listed for this step.
10. Isopentenyl phosphate => Isopentenyl diphosphate. ATP + Isopentenyl phosphate <=> ADP + Isopentenyl diphosphate (R10093, EC 2.7.4.26). Catalysed by isopentenyl phosphate kinase: JH146_1549.
11. Isopentenyl diphosphate <=> Dimethylallyl diphosphate (R01123, EC 5.3.3.2). Catalysed by isopentenyl-diphosphate Delta-isomerase: JH146_1038.

C10-C20 isoprenoid biosynthesis, bacteria (module M00364, complete in this genome):
1. Dimethylallyl diphosphate + Isopentenyl diphosphate => Geranyl diphosphate. Dimethylallyl diphosphate + Isopentenyl diphosphate <=> Diphosphate + Geranyl diphosphate (R01658, EC 2.5.1.1). Catalysed by geranylgeranyl diphosphate synthase, type I: JH146_1040.
2. Geranyl diphosphate + Isopentenyl diphosphate => trans,trans-Farnesyl diphosphate. Geranyl diphosphate + Isopentenyl diphosphate <=> Diphosphate + trans,trans-Farnesyl diphosphate (R02003, EC 2.5.1.10). Catalysed by geranylgeranyl diphosphate synthase, type I: JH146_1040.
3. trans,trans-Farnesyl diphosphate + Isopentenyl diphosphate => Geranylgeranyl diphosphate. trans,trans-Farnesyl diphosphate + Isopentenyl diphosphate <=> Diphosphate + Geranylgeranyl diphosphate (R02061, EC 2.5.1.29). Catalysed by geranylgeranyl diphosphate synthase, type I: JH146_1040.

Further reactions:
Geranylgeranyl diphosphate => tritrans,heptacis-Undecaprenyl diphosphate. Geranylgeranyl diphosphate + 7 Isopentenyl diphosphate <=> 7 Diphosphate + tritrans,heptacis-Undecaprenyl diphosphate (R09730, EC 2.5.1.89). Catalysed by tritrans,polycis-undecaprenyl-diphosphate synthase [geranylgeranyl-diphosphate specific]: JH146_0409.

Compounds on the reference map, across all species:
Pyruvate; Acetyl-CoA; D-Glyceraldehyde 3-phosphate; Isopentenyl diphosphate; Dimethylallyl diphosphate; Acetoacetyl-CoA; Geranyl diphosphate; Geranylgeranyl diphosphate; (S)-3-Hydroxy-3-methylglutaryl-CoA; (R)-Mevalonate; trans,trans-Farnesyl diphosphate; (R)-5-Phosphomevalonate; (2E,6E)-Farnesol; (R)-5-Diphosphomevalonate; all-trans-Hexaprenyl diphosphate; cis-1,4-Polyisoprene; 2-trans,6-trans-Farnesal; all-trans-Nonaprenyl diphosphate; all-trans-Octaprenyl diphosphate; all-trans-Heptaprenyl diphosphate; Protein C-terminal S-farnesyl-L-cysteine; di-trans,poly-cis-Undecaprenyl diphosphate; Protein C-terminal S-farnesyl-L-cysteine methyl ester; Phytyl diphosphate; ditrans,polycis-Polyprenyl diphosphate; Polyprenol; 2-C-Methyl-D-erythritol 4-phosphate; 4-(Cytidine 5'-diphospho)-2-C-methyl-D-erythritol; 2-Phospho-4-(cytidine 5'-diphospho)-2-C-methyl-D-erythritol; 1-Deoxy-D-xylulose 5-phosphate; 2-C-Methyl-D-erythritol 2,4-cyclodiphosphate; 1-Hydroxy-2-methyl-2-butenyl 4-diphosphate; Isoprene; 2-cis,6-trans-Farnesyl diphosphate; all-trans-Decaprenyl diphosphate; trans,octacis-Decaprenyl diphosphate; Farnesylcysteine; 2-cis,6-cis-Farnesyl diphosphate; tritrans,heptacis-Undecaprenyl diphosphate; trans,polycis-Polyprenyl diphosphate; S-Farnesyl protein; trans,trans-Farnesyl phosphate; Isopentenyl phosphate; (R)-Mevalonate 3-phosphate; (R)-Mevalonate 3,5-bisphosphate; trans-Anhydromevalonate 5-phosphate

Modules complete in this genome:
C10-C20 isoprenoid biosynthesis, bacteria (M00364)
C10-C20 isoprenoid biosynthesis, archaea (M00365)
C5 isoprenoid biosynthesis, mevalonate pathway, archaea (M00849)

Related pathways:
Glycolysis / Gluconeogenesis; Cysteine and methionine metabolism
